# African trypanosomiasis - Sarcophilus harrisii (Tasmanian devil)
KEGG pathway shr05143
Organism: Sarcophilus harrisii (Tasmanian devil) (Eukaryotes > Animals > Mammals > other Metatheria)
Derived from the reference map by orthology, which does not show that the pathway is active here.
Class: Human Diseases > Infectious disease: parasitic

Interactions and regulation (reference wiring, genes placed by orthology)
- TNF induces expression of VCAM1, SELE and ICAM1.
- FASLG activates FAS by binding.
- TLR9 activates MYD88.
- THOP1 inhibits KNG1.
- IFNG induces expression of ICAM1 and IDO2/100926615 [IDO]/105749589 [IDO].
- F2RL1 activates GNAQ.
- GNAQ indirectly activates PLCB3 group (PLCB3, PLCB2, PLCB4, PLCB1).
- PLCB3 group indirectly activates PRKCA/PRKCB/PRKCG via Calcium cation.

Genes
- 100918091: uncharacterized protein LOC100918091 [K06856]
- 100925503: Ig heavy chain Mem5 isoform X1 [K06856]
- 100935579: Ig heavy chain V region 914 [K06856]
- TLR9 (100932593): toll-like receptor 9 [K10161]
- MYD88 (100927751): myeloid differentiation primary response protein MyD88 [K04729]
- THOP1 (100924623): thimet oligopeptidase [K01392; EC 3.4.24.15]
- KNG1 (100931404): kininogen-1 isoform X1 [K03898]
- NPPA (100928886): natriuretic peptides A [K12334]
- APOA1 (100928796): apolipoprotein A-I [K08757]
- 100919131: hemoglobin subunit alpha [K13822]
- 100921760: LOW QUALITY PROTEIN: hemoglobin subunit alpha-like [K13822]
- 100919393: hemoglobin subunit beta [K13823]
- IL10 (100917955): LOW QUALITY PROTEIN: interleukin-10 [K05443]
- IL12A (100914201): interleukin-12 subunit alpha [K05406]
- IL12B (100932486): interleukin-12 subunit beta [K05425]
- 100919934: interleukin-18-like [K05482]
- IL18 (100920716): interleukin-18 [K05482]
- 111719790: interleukin-18-like [K05482]
- IFNG (105750683): interferon gamma [K04687]
- TNF (100921875): tumor necrosis factor [K03156]
- IL1B (100922350): interleukin-1 beta [K04519]
- IL6 (105750762): interleukin-6 [K05405]
- FASLG (100919776): tumor necrosis factor ligand superfamily member 6 isoform X1 [K04389]
- FAS (105749219): tumor necrosis factor receptor superfamily member 6 [K04390]
- VCAM1 (100916035): vascular cell adhesion protein 1 isoform X2 [K06527]
- SELE (100921346): E-selectin isoform X1 [K06494]
- ICAM1 (100933797): intercellular adhesion molecule 1 [K06490]
- LAMA4 (100926054): laminin subunit alpha-4 isoform X1 [K06241]
- 100926615: indoleamine 2,3-dioxygenase 1 [K00463; EC 1.13.11.52]
- IDO2 (100926876): indoleamine 2,3-dioxygenase 2 isoform X1 [K00463; EC 1.13.11.52]
- 105749589: indoleamine 2,3-dioxygenase 1 [K00463; EC 1.13.11.52]
- F2RL1 (100934491): proteinase-activated receptor 2 [K04234]
- GNAQ (100916183): guanine nucleotide-binding protein G(q) subunit alpha isoform X1 [K04634]
- PLCB3 (100922938): 1-phosphatidylinositol 4,5-bisphosphate phosphodiesterase beta-3 [K05858; EC 3.1.4.11]
- PLCB2 (100929015): 1-phosphatidylinositol 4,5-bisphosphate phosphodiesterase beta-2 isoform X1 [K05858; EC 3.1.4.11]
- PLCB4 (100934049): 1-phosphatidylinositol 4,5-bisphosphate phosphodiesterase beta-4 isoform X1 [K05858; EC 3.1.4.11]
- PLCB1 (100934311): 1-phosphatidylinositol 4,5-bisphosphate phosphodiesterase beta-1 isoform X1 [K05858; EC 3.1.4.11]
- PRKCA (100913337): protein kinase C alpha type [K02677; EC 2.7.11.13]
- PRKCB (100924022): protein kinase C beta type isoform X1 [K19662; EC 2.7.11.13]
- PRKCG (100935225): protein kinase C gamma type [K19663; EC 2.7.11.13]
